Organism: Brevibacillus centrosporus. Proteins placed by automatic annotation (unreviewed entries).

Sub-pathway: L-ectoine from L-aspartate 4-semialdehyde
Step 1 of 3: diaminobutyrate--2-oxoglutarate transaminase (EC 2.6.1.76). Genes: SAMN05518846_10753 (A0A1I3VKK7), SAMN05518846_1286 (A0A1I4E455)
  L-2,4-diaminobutanoate + 2-oxoglutarate = L-aspartate 4-semialdehyde + L-glutamate [RHEA:11160]

Pathway: ectoine biosynthesis (amine and polyamine biosynthesis) in Brevibacillus centrosporus.
